Peptidoglycan recycling in Alkalihalobacillus trypoxylicola

Class: Cell wall biogenesis. Proteins placed by automatic annotation (unreviewed entries).

Member: anhydro-N-acetylmuramic acid kinase (EC 2.7.1.170). Genes: anmK (AZF04_01795, A0A162F9H4)
  1,6-anhydro-N-acetyl-beta-muramate + ATP + H2O = N-acetyl-D-muramate 6-phosphate + ADP + H(+) [RHEA:24952]
